Non-phosphorylated Entner-Doudoroff pathway in Mahella australiensis 50-1 BON

Genome GCF_000213255.1 (Clostridia); 5 of 11 orthologous groups present.

- Gdh, Glucose 1-dehydrogenase (COG1063; EC 1.1.1.47): MAHAU_RS01840 (WP_013780021.1, 339 aa), MAHAU_RS02020 (WP_013780058.1, 362 aa), MAHAU_RS02375 (WP_013780120.1, 344 aa), MAHAU_RS05885 (WP_013780809.1, 347 aa), MAHAU_RS08785 (WP_013781373.1, 317 aa), MAHAU_RS11445 (WP_013781892.1, 347 aa)
  (1) D-glucose + NADP(+) = D-glucono-1,5-lactone + NADPH + H(+). (2) D-glucose + NAD(+) = D-glucono-1,5-lactone + NADH + H(+)
- Gnl, Gluconolactonase (COG3386; EC 3.1.1.17): MAHAU_RS08955 (WP_013781407.1, 694 aa)
  D-glucono-1,5-lactone + H2O = D-gluconate + H(+)
- GntF, Gluconate kinase (COG1070; EC 2.7.1.12): MAHAU_RS06080 (WP_013780845.1, 495 aa), MAHAU_RS06550 (WP_148258395.1, 505 aa), MAHAU_RS06870 (WP_041644426.1, 503 aa), MAHAU_RS08345 (WP_013781289.1, 508 aa), MAHAU_RS09030 (WP_041644035.1, 110 aa), MAHAU_RS10090 (WP_013781629.1, 509 aa), MAHAU_RS11450 (WP_013781893.1, 512 aa)
  D-gluconate + ATP = 6-phospho-D-gluconate + ADP + H(+)
- Gad, Gluconate dehydratase (COG4948; EC 4.2.1.39): MAHAU_RS09050 (WP_013781423.1, 400 aa), MAHAU_RS10380 (WP_013781684.1, 372 aa), MAHAU_RS10470 (WP_013781702.1, 452 aa), MAHAU_RS11065 (WP_013781816.1, 382 aa)
  D-gluconate = 2-dehydro-3-deoxy-D-gluconate + H2O
- GarK, Glycerate 2-kinase (COG1929; EC 2.7.1.165): MAHAU_RS01980 (WP_013780050.1, 382 aa)
  (R)-glycerate + ATP = (2R)-2-phosphoglycerate + ADP + H(+)
Not found in this genome: Gld (COG2303), GntK (COG3265), CutA (COG1529), CutB (COG1319), CutC (COG2080), GckA (COG2379)
